One subsystem of Pantoea_conspicua (RamanLab/Metabolic-Modelling-of-the-ISS-Microbiome), a genome-scale metabolic model of Pantoea conspicua: 3 reactions and 3 genes.
The model file names no subsystems; reactions are grouped by the subsystem or pathway that their identifiers have in BiGG, VMH, KEGG or MetaCyc, so a group may be only a fragment of its pathway.

- ATP + L-Rhamnulose ⇌ ADP + H+ + L-Rhamnulose 1-phosphate in the cytosol. ATP:L-rhamnulose 1-phosphotransferase (EC 2.7.1.5), encoded by HA41_RS03005.
- L-Rhamnulose 1-phosphate ⇌ Glycerone-phosphate + L-Lactaldehyde in the cytosol. L-Rhamnulose-1-phosphate lactaldehyde-lyase (EC 4.1.2.19), encoded by HA41_RS03015.
- D-fructose-1-phosphate ⇌ Glycerone-phosphate + D-Glyceraldehyde in the cytosol. D-Fructose 1-phosphate D-glyceraldehyde-3-phosphate-lyase (EC 4.1.2.13), encoded by HA41_RS10115.

Genes: HA41_RS03005, HA41_RS10115, HA41_RS03015

Subsystem: Fructose and mannose metabolism